Chromatin organisation > post-translational histone modification > PRC1 bifunctional histone ubiquitination and methylation reader complex > associated factors
Musa acuminata, MapMan bin assignment (PLAZA 5.0)

Identifier: 12.3.6.2
Parent bin: Chromatin organisation > post-translational histone modification > PRC1 bifunctional histone ubiquitination and methylation reader complex
Child terms with annotated genes: Chromatin organisation > post-translational histone modification > PRC1 bifunctional histone ubiquitination and methylation reader complex > associated factors > methylation reader (SHL/EBS) (7); Chromatin organisation > post-translational histone modification > PRC1 bifunctional histone ubiquitination and methylation reader complex > associated factors > methylation reader (Alfin) (21); Chromatin organisation > post-translational histone modification > PRC1 bifunctional histone ubiquitination and methylation reader complex > associated factors > regulatory protein (VAL) (5)

Chromatin organisation > post-translational histone modification > PRC1 bifunctional histone ubiquitination and methylation reader complex > associated factors > methylation reader (SHL/EBS) (7):
Ma07_g02210, Ma10_g06550, Ma02_g20510, Ma09_g25930, Ma04_g11360, Ma08_g23330, Ma03_g07960

Chromatin organisation > post-translational histone modification > PRC1 bifunctional histone ubiquitination and methylation reader complex > associated factors > methylation reader (Alfin) (21):
Ma01_g21230, Ma02_g07660, Ma02_g20770, Ma03_g18140, Ma06_g30560, Ma07_g03000, Ma07_g15420, Ma08_g18110, Ma08_g31130, Ma08_g32590, Ma10_g04170, Ma10_g04180, Ma10_g04190, Ma10_g04200, Ma10_g04220, Ma10_g04230, Ma10_g07250, Ma10_g16340, Ma10_g22960, Ma10_g29560, Ma11_g24860

Chromatin organisation > post-translational histone modification > PRC1 bifunctional histone ubiquitination and methylation reader complex > associated factors > regulatory protein (VAL) (5):
Ma04_g30260, Ma05_g30280, Ma07_g00090, Ma08_g01610, Ma08_g03730
